# Glycerophospholipid metabolism - Scylla paramamosain (green mud crab)
KEGG pathway sprm00564
Organism: Scylla paramamosain (green mud crab) (Eukaryotes > Animals > other Arthropods > Crustaceans)
Projected from a reference pathway through KEGG orthologs, so not all of it need apply to this organism.
Only part of this genome's gene assignments is listed here.
Class: Metabolism > Lipid metabolism

[Phosphatidylethanolamine (PE) biosynthesis, ethanolamine => PE (module M00092, complete in this genome)]
Step 1: Ethanolamine => Ethanolamine phosphate. ATP + Ethanolamine <=> ADP + Ethanolamine phosphate (R01468, EC 2.7.1.82). Catalysed by choline/ethanolamine kinase: 135091338.
Step 2: Ethanolamine phosphate => CDP-ethanolamine. CTP + Ethanolamine phosphate <=> Diphosphate + CDP-ethanolamine (R02038, EC 2.7.7.14). Catalysed by ethanolamine-phosphate cytidylyltransferase: Pect (135110224).
Step 3: CDP-ethanolamine => Phosphatidylethanolamine. Reaction R02057.

[Phosphatidylcholine (PC) biosynthesis, choline => PC (module M00090, partly present)]
Step 1: Choline => Choline phosphate. ATP + Choline <=> ADP + Choline phosphate (R01021, EC 2.7.1.32). Catalysed by choline/ethanolamine kinase: 135091338.
Step 2: Choline phosphate => CDP-choline. CTP + Choline phosphate <=> Diphosphate + CDP-choline (R01890, EC 2.7.7.15). Catalysed by choline-phosphate cytidylyltransferase: 135115064.
Step 3: CDP-choline => Phosphatidylcholine. Reaction R01321.

[Further reactions]
  Phosphatidylserine => Phosphatidylethanolamine. Phosphatidylserine <=> Phosphatidylethanolamine + CO2 (R02055, EC 4.1.1.65). Catalysed by phosphatidylserine decarboxylase: Pisd (135101510).
  Choline => Acetylcholine. Acetyl-CoA + Choline <=> CoA + Acetylcholine (R01023, EC 2.3.1.6). Catalysed by choline O-acetyltransferase: ChAT (135090539).
  Phosphatidylcholine => Phosphatidate. Phosphatidylcholine + H2O <=> Phosphatidate + Choline (R01310, EC 3.1.4.4). Catalysed by phospholipase D1/2: 135105560; phospholipase D3/4: 135094168.
  Phosphatidate => 1,2-Diacyl-sn-glycerol. Phosphatidate + H2O <=> 1,2-Diacyl-sn-glycerol + Orthophosphate (R02239, EC 3.1.3.4). Catalysed by phospholipid phosphatase: 135109644; phosphatidate phosphatase LPIN: Lpin (135114041); diacylglycerol diphosphate phosphatase / phosphatidate phosphatase: 135092930.
  Phosphatidylcholine => 1-Acyl-sn-glycero-3-phosphocholine. Phosphatidylcholine + H2O <=> 1-Acyl-sn-glycero-3-phosphocholine + Fatty acid (R01315, EC 3.1.1.4). Catalysed by cytosolic phospholipase A2: 135091252.
  1-Acyl-sn-glycero-3-phosphocholine => Phosphatidylcholine. Acyl-CoA + 1-Acyl-sn-glycero-3-phosphocholine <=> CoA + Phosphatidylcholine (R01318, EC 2.3.1.23). Catalysed by lysophosphatidylcholine acyltransferase / lyso-PAF acetyltransferase: LPCAT (135114124); lysophospholipid acyltransferase 5: nes (135093574).
  1-Acyl-sn-glycero-3-phosphocholine => sn-Glycero-3-phosphocholine. 1-Acyl-sn-glycero-3-phosphocholine + H2O <=> sn-Glycero-3-phosphocholine + Fatty acid (R02746, EC 3.1.1.5). Catalysed by lysophospholipase III: 135104151; lysophospholipid hydrolase: sws (135115583).
  sn-Glycero-3-phosphocholine => sn-Glycerol 3-phosphate + Choline. sn-Glycero-3-phosphocholine + H2O <=> Choline + sn-Glycerol 3-phosphate (R01030, EC 3.1.4.2). Catalysed by glycerophosphocholine phosphodiesterase GPCPD1: 135096316.
  sn-Glycerol 3-phosphate <=> Glycerone phosphate. sn-Glycerol 3-phosphate + NAD+ <=> Glycerone phosphate + NADH + H+ (R00842, EC 1.1.1.8). Catalysed by glycerol-3-phosphate dehydrogenase (NAD+): Gpdh1 (135114945).
  Glycerone phosphate => Acylglycerone phosphate. Acyl-CoA + Glycerone phosphate <=> CoA + Acylglycerone phosphate (R01013, EC 2.3.1.42). Catalysed by glyceronephosphate O-acyltransferase: Dhap-at (135091479).
  1-Acyl-sn-glycerol 3-phosphate => Phosphatidate. Phosphatidate + CoA <=> 1-Acyl-sn-glycerol 3-phosphate + Acyl-CoA (R02241, EC 2.3.1.51). Catalysed by lysocardiolipin and lysophospholipid acyltransferase: 135106779; lysophosphatidic acid acyltransferase / lysophosphatidylinositol acyltransferase: 135108008; lysophosphatidiate acyltransferase: 135101486.
  sn-Glycerol 3-phosphate <=> Glycerone phosphate. sn-Glycerol 3-phosphate + FAD <=> Glycerone phosphate + FADH2 (R00848, EC 1.1.5.3). Catalysed by glycerol-3-phosphate dehydrogenase: Gpo1 (135099770).
  sn-Glycerol 3-phosphate => 1-Acyl-sn-glycerol 3-phosphate. sn-Glycerol 3-phosphate + Acyl-CoA <=> 1-Acyl-sn-glycerol 3-phosphate + CoA (R00851, EC 2.3.1.15). Catalysed by glycerol-3-phosphate O-acyltransferase 1/2: mino (135104085).
  Phosphatidylcholine => Phosphatidylserine. Phosphatidylcholine + L-Serine <=> Phosphatidylserine + Choline (R07377). Catalysed by phosphatidylserine synthase 1: 135103868.
  2-Acyl-sn-glycero-3-phosphocholine => sn-Glycero-3-phosphocholine. 2-Acyl-sn-glycero-3-phosphocholine + H2O <=> sn-Glycero-3-phosphocholine + Fatty acid (R02747, EC 3.1.1.5). Catalysed by lysophospholipase II: Apt1 (135104867); lysophospholipid hydrolase: sws.
  Phosphatidylethanolamine => Phosphatidate. Phosphatidylethanolamine + H2O <=> Ethanolamine + Phosphatidate (R02051, EC 3.1.4.4). Catalysed by phospholipase D1/2: 135105560; phospholipase D3/4: 135094168.
  Phosphatidylethanolamine => Ethanolamine phosphate + 1,2-Diacyl-sn-glycerol. Phosphatidylethanolamine + H2O <=> 1,2-Diacyl-sn-glycerol + Ethanolamine phosphate (R02052, EC 3.1.4.62). Catalysed by sphingomyelin synthase / ceramide phosphoethanolamine synthase / phosphatidylethanolamine phospholipase C: 135102654; ceramide phosphoethanolamine synthase / phosphatidylethanolamine phospholipase C: 135105921.
  Phosphatidylethanolamine => 1-Acyl-sn-glycero-3-phosphoethanolamine. Phosphatidylethanolamine + H2O <=> 1-Acyl-sn-glycero-3-phosphoethanolamine + Fatty acid (R02053, EC 3.1.1.4). Catalysed by cytosolic phospholipase A2: 135091252.
  1-Acyl-sn-glycero-3-phosphoethanolamine => sn-Glycero-3-phosphoethanolamine. 1-Acyl-sn-glycero-3-phosphoethanolamine + H2O <=> Fatty acid + sn-Glycero-3-phosphoethanolamine (R03416, EC 3.1.1.5). Catalysed by lysophospholipid hydrolase: sws.
  sn-Glycero-3-phosphoethanolamine => Ethanolamine + sn-Glycerol 3-phosphate. sn-Glycero-3-phosphoethanolamine + H2O <=> Ethanolamine + sn-Glycerol 3-phosphate (R01470, EC 3.1.4.2). Catalysed by glycerophosphocholine phosphodiesterase GPCPD1: 135096316.
  1-Acyl-sn-glycero-3-phosphoethanolamine => Phosphatidylethanolamine. Phosphatidylethanolamine + CoA <=> 1-Acyl-sn-glycero-3-phosphoethanolamine + Acyl-CoA (R04480, EC 2.3.1.23). Catalysed by lysophospholipid acyltransferase 5: nes.
  2-Acyl-sn-glycero-3-phosphoethanolamine => sn-Glycero-3-phosphoethanolamine. 2-Acyl-sn-glycero-3-phosphoethanolamine + H2O <=> Fatty acid + sn-Glycero-3-phosphoethanolamine (R03417, EC 3.1.1.5). Catalysed by lysophospholipase II: Apt1; lysophospholipid hydrolase: sws.
  Phosphatidylethanolamine => Phosphatidylserine. Phosphatidylethanolamine + L-Serine <=> Phosphatidylserine + Ethanolamine (R07376, EC 2.7.8.29). Catalysed by phosphatidylserine synthase 2: 135105717.
  CDP-diacylglycerol => Phosphatidylglycerophosphate. CDP-diacylglycerol + sn-Glycerol 3-phosphate <=> CMP + Phosphatidylglycerophosphate (R01801, EC 2.7.8.5). Catalysed by CDP-diacylglycerol---glycerol-3-phosphate 3-phosphatidyltransferase: PGS1 (135091977).
  CDP-diacylglycerol + Phosphatidylglycerol => Cardiolipin. Phosphatidylglycerol + CDP-diacylglycerol <=> Cardiolipin + CMP (R02030, EC 2.7.8.41). Catalysed by cardiolipin synthase (CMP-forming): CLS (135115299).
  Monolysocardiolipin => Cardiolipin. Acyl-CoA + Monolysocardiolipin <=> CoA + Cardiolipin (R09037, EC 2.3.1.-). Catalysed by lysocardiolipin and lysophospholipid acyltransferase: 135106779.
  CDP-diacylglycerol => 1-Phosphatidyl-D-myo-inositol. CDP-diacylglycerol + myo-Inositol <=> CMP + 1-Phosphatidyl-D-myo-inositol (R01802, EC 2.7.8.11). Catalysed by CDP-diacylglycerol--inositol 3-phosphatidyltransferase: Pis (135106929).
  1-Acylglycerophosphoinositol => 1-Phosphatidyl-D-myo-inositol. Acyl-CoA + 1-Acylglycerophosphoinositol <=> CoA + 1-Phosphatidyl-D-myo-inositol (R09034, EC 2.3.1.-). Catalysed by lysocardiolipin and lysophospholipid acyltransferase: 135106779; lysophospholipid acyltransferase 7: frj (135101906); lysophosphatidic acid acyltransferase / lysophosphatidylinositol acyltransferase: 135108008.
  1-Acyl-sn-glycero-3-phosphoserine => Phosphatidylserine. Acyl-CoA + 1-Acyl-sn-glycero-3-phosphoserine <=> CoA + Phosphatidylserine (R09035, EC 2.3.1.-). Catalysed by lysophospholipid acyltransferase 5: nes.
  1-Acyl-sn-glycero-3-phosphoglycerol => Phosphatidylglycerol. Acyl-CoA + 1-Acyl-sn-glycero-3-phosphoglycerol <=> CoA + Phosphatidylglycerol (R09036, EC 2.3.1.-). Catalysed by lysophosphatidylcholine acyltransferase / lyso-PAF acetyltransferase: LPCAT; lysocardiolipin and lysophospholipid acyltransferase: 135106779; lysophosphatidylglycerol acyltransferase 1: 135109243.

[Modules complete in this genome]
  Phosphatidylethanolamine (PE) biosynthesis, ethanolamine => PE (M00092)
